# Glyoxylate and dicarboxylate metabolism - Rhodopirellula sp. P2
KEGG pathway rhoi00630
Organism: Rhodopirellula sp. P2 (Prokaryotes > Bacteria > Planctomycetota > Rhodopirellula)
Projected from a reference pathway through KEGG orthologs, so not all of it need apply to this organism.
Only part of this genome's gene assignments is listed here.
Class: Metabolism > Carbohydrate metabolism

[Glyoxylate cycle (module M00012, partly present)]
Step 1: Acetyl-CoA + Oxaloacetate <=> Citrate. Citrate + CoA <=> Acetyl-CoA + H2O + Oxaloacetate (R00351, EC 2.3.3.1). Catalysed by citrate synthase: PSR62_10180.
Step 2: Citrate <=> cis-Aconitate. Citrate <=> cis-Aconitate + H2O (R01325, EC 4.2.1.3). Catalysed by aconitate hydratase A / 2-methylisocitrate dehydratase: acnA (PSR62_19350).
Step 3: cis-Aconitate <=> Isocitrate. Isocitrate <=> cis-Aconitate + H2O (R01900, EC 4.2.1.3). Catalysed by aconitate hydratase A / 2-methylisocitrate dehydratase: acnA.
Step 4: Isocitrate => Glyoxylate. Reaction R00479.
Step 5: Acetyl-CoA + Glyoxylate => (S)-Malate. Reaction R00472 or R00473 then R10612.
Step 6: (S)-Malate <=> Oxaloacetate. (S)-Malate + NAD+ <=> Oxaloacetate + NADH + H+ (R00342, EC 1.1.1.37). Catalysed by malate dehydrogenase: mdh (PSR62_08270).

[Further reactions]
* (2S)-Ethylmalonyl-CoA <=> (2R)-Ethylmalonyl-CoA (R09979, EC 5.1.99.1). Catalysed by methylmalonyl-CoA/ethylmalonyl-CoA epimerase: PSR62_16570.
* (S)-Methylmalonyl-CoA => (R)-Methylmalonyl-CoA. (R)-Methylmalonyl-CoA <=> (S)-Methylmalonyl-CoA (R02765, EC 5.1.99.1). Catalysed by methylmalonyl-CoA/ethylmalonyl-CoA epimerase: PSR62_16570.
* Glycolate + Oxygen <=> Glyoxylate + Hydrogen peroxide (R00475, EC 1.1.3.15). Catalysed by glycolate dehydrogenase FAD-linked subunit: PSR62_25095; glycolate dehydrogenase FAD-binding subunit: PSR62_25090; glycolate dehydrogenase iron-sulfur subunit: PSR62_25085.
* Hydrogen peroxide => Oxygen. 2 Hydrogen peroxide <=> Oxygen + 2 H2O (R00009, EC 1.11.1.6). Catalysed by catalase: PSR62_15425.
* Glycine => L-Serine. 5,10-Methylenetetrahydrofolate + Glycine + H2O <=> Tetrahydrofolate + L-Serine (R00945, EC 2.1.2.1). Catalysed by glycine hydroxymethyltransferase: PSR62_11375.
* Hydroxypyruvate => D-Glycerate. D-Glycerate + NAD+ <=> Hydroxypyruvate + NADH + H+ (R01388, EC 1.1.1.26). Catalysed by glyoxylate reductase: PSR62_10910.
* Glycine => Ammonia. Glycine + Tetrahydrofolate + NAD+ <=> 5,10-Methylenetetrahydrofolate + Ammonia + CO2 + NADH + H+ (R01221, EC 1.4.1.27). Catalysed by glycine cleavage system P protein (glycine dehydrogenase) subunit 1: gcvPA (PSR62_08425); glycine cleavage system P protein (glycine dehydrogenase) subunit 2: gcvPB (PSR62_08430); dihydrolipoyl dehydrogenase: lpdA (PSR62_18260), lpdA (PSR62_20880); glycine cleavage system T protein (aminomethyltransferase): gcvT (PSR62_08415).
* Glycolate => Glyoxylate. Glycolate + Acceptor <=> Glyoxylate + Reduced acceptor (R00476, EC 1.1.99.14). Catalysed by glycolate dehydrogenase FAD-linked subunit: PSR62_25095; glycolate dehydrogenase FAD-binding subunit: PSR62_25090; glycolate dehydrogenase iron-sulfur subunit: PSR62_25085.
* Glycolate <=> Glyoxylate. Glycolate + NAD+ <=> Glyoxylate + NADH + H+ (R00717, EC 1.1.1.26). Catalysed by glyoxylate reductase: PSR62_10910.
* L-Glutamate => L-Glutamine. ATP + L-Glutamate + Ammonia <=> ADP + Orthophosphate + L-Glutamine (R00253, EC 6.3.1.2). Catalysed by glutamine synthetase: PSR62_09095.
* Hydroxypyruvate <=> 2-Hydroxy-3-oxopropanoate (R01394, EC 5.3.1.22). Catalysed by hydroxypyruvate isomerase: PSR62_07290, PSR62_25020.
* D-Glycerate => 2-Phospho-D-glycerate. D-Glycerate + ATP <=> 2-Phospho-D-glycerate + ADP (R08572, EC 2.7.1.165). Catalysed by glycerate 2-kinase: PSR62_01975.
* Acetate => Acetyl-CoA. ATP + Acetate + CoA <=> AMP + Diphosphate + Acetyl-CoA (R00235, EC 6.2.1.1). Catalysed by acetyl-CoA synthetase: acs (PSR62_22830).
* N-Formylderivatives => Formate. 10-Formyltetrahydrofolate + H2O <=> Formate + Tetrahydrofolate (R00944, EC 3.5.1.10). Catalysed by formyltetrahydrofolate deformylase: PSR62_21660.

[Modules complete in this genome]
* Glycine cleavage system (M00621)
